A KEGG organism pathway
Organism: Stutzerimonas frequens (Prokaryotes > Bacteria > other Gammaproteobacteria > Stutzerimonas)
Derived from the reference map by orthology, which does not show that the pathway is active here.
Only part of this genome's gene assignments is listed here.

Reactions
- Methylphosphonate => alpha-D-Ribose 1-methylphosphonate 5-triphosphate. ATP + Methylphosphonate <=> alpha-D-Ribose 1-methylphosphonate 5-triphosphate + Adenine (R10185, EC 2.7.8.37). Catalysed by alpha-D-ribose 1-methylphosphonate 5-triphosphate synthase subunit PhnL: phnL (DM292_19685); alpha-D-ribose 1-methylphosphonate 5-triphosphate synthase subunit PhnI: DM292_19700; alpha-D-ribose 1-methylphosphonate 5-triphosphate synthase subunit PhnH: DM292_19705; alpha-D-ribose 1-methylphosphonate 5-triphosphate synthase subunit PhnG: phnG (DM292_19710).
- alpha-D-Ribose 1-methylphosphonate 5-triphosphate => alpha-D-Ribose 1-methylphosphonate 5-phosphate. alpha-D-Ribose 1-methylphosphonate 5-triphosphate + H2O <=> alpha-D-Ribose 1-methylphosphonate 5-phosphate + Diphosphate (R10186, EC 3.6.1.63). Catalysed by alpha-D-ribose 1-methylphosphonate 5-triphosphate diphosphatase: DM292_19680.
- alpha-D-Ribose 1-methylphosphonate 5-phosphate => Methane + alpha-D-Ribose 1,2-cyclic phosphate 5-phosphate. alpha-D-Ribose 1-methylphosphonate 5-phosphate + S-Adenosyl-L-methionine + Reduced acceptor <=> alpha-D-Ribose 1,2-cyclic phosphate 5-phosphate + Methane + L-Methionine + 5'-Deoxyadenosine + Acceptor (R10204, EC 4.7.1.1). Catalysed by alpha-D-ribose 1-methylphosphonate 5-phosphate C-P lyase: DM292_19695.
- alpha-D-Ribose 1,2-cyclic phosphate 5-phosphate => D-Ribose 1,5-bisphosphate. alpha-D-Ribose 1,2-cyclic phosphate 5-phosphate + H2O <=> D-Ribose 1,5-bisphosphate (R10205, EC 3.1.4.55). Catalysed by phosphoribosyl 1,2-cyclic phosphate phosphodiesterase: DM292_19670.

This pathway is Phosphonate and phosphinate metabolism - Stutzerimonas frequens.
KEGG pathway psed00440
Class: Metabolism > Metabolism of other amino acids
